Pathway: Biotin metabolism - Panthera pardus (leopard)
KEGG pathway ppad00780
Organism: Panthera pardus (leopard) (Eukaryotes > Animals > Mammals > Carnivora)
The steps and any description are KEGG's general ones. This genome's genes are matched to them by orthology.
Class: Metabolism > Metabolism of cofactors and vitamins

Reactions
* Malonyl-[acp] methyl ester => 3-Ketoglutaryl-[acp] methyl ester. Malonyl-[acp] methyl ester + Malonyl-[acyl-carrier protein] <=> 3-Ketoglutaryl-[acp] methyl ester + CO2 + Acyl-carrier protein (R10115, EC 2.3.1.179). Catalysed by 3-oxoacyl-[acyl-carrier-protein] synthase II: OXSM (109251387).
* Glutaryl-[acp] methyl ester => 3-Ketopimeloyl-[acp] methyl ester. Glutaryl-[acp] methyl ester + Malonyl-[acyl-carrier protein] <=> 3-Ketopimeloyl-[acp] methyl ester + CO2 + Acyl-carrier protein (R10119, EC 2.3.1.179). Catalysed by 3-oxoacyl-[acyl-carrier-protein] synthase II: OXSM.
* Biotin => Biotinyl-5'-AMP. ATP + Biotin <=> Diphosphate + Biotinyl-5'-AMP (R01074, EC 6.3.4.10, 6.3.4.11, 6.3.4.15, 6.3.4.9). Catalysed by biotin---protein ligase: HLCS (109249774).
* Biotinyl-5'-AMP => Holo-[carboxylase]. Biotinyl-5'-AMP + Apo-[carboxylase] <=> AMP + Holo-[carboxylase] (R05145, EC 6.3.4.10, 6.3.4.11, 6.3.4.15, 6.3.4.9). Catalysed by biotin---protein ligase: HLCS.
* Biocytin => L-Lysine + Biotin. Biocytin + H2O <=> Biotin + L-Lysine (R01077, EC 3.5.1.12). Catalysed by biotinidase: BTD (109258837).
